A KEGG organism pathway
Organism: Corynebacterium camporealensis (Prokaryotes > Bacteria > Actinomycetota > Corynebacterium)
Projected from a reference pathway through KEGG orthologs, so not all of it need apply to this organism.

## Reaction sequence 1
(1) 5-(2-Hydroxyethyl)-4-methylthiazole => 4-Methyl-5-(2-phosphooxyethyl)thiazole. ATP + 5-(2-Hydroxyethyl)-4-methylthiazole <=> ADP + 4-Methyl-5-(2-phosphooxyethyl)thiazole (R04448, EC 2.7.1.50). Catalysed by hydroxyethylthiazole kinase: UL81_05895.
(2) New starting compound: 4-Amino-5-hydroxymethyl-2-methylpyrimidine => 4-Amino-2-methyl-5-(phosphooxymethyl)pyrimidine. ATP + 4-Amino-5-hydroxymethyl-2-methylpyrimidine <=> ADP + 4-Amino-2-methyl-5-(phosphooxymethyl)pyrimidine (R03471, EC 2.7.1.49). Catalysed by hydroxymethylpyrimidine/phosphomethylpyrimidine kinase: thiED (UL81_05885).
(3) 4-Amino-2-methyl-5-(phosphooxymethyl)pyrimidine => 4-Amino-5-hydroxymethyl-2-methylpyrimidine diphosphate. ATP + 4-Amino-2-methyl-5-(phosphooxymethyl)pyrimidine <=> ADP + 4-Amino-5-hydroxymethyl-2-methylpyrimidine diphosphate (R04509, EC 2.7.4.7). Catalysed by hydroxymethylpyrimidine/phosphomethylpyrimidine kinase: thiED.
(4) 4-Amino-5-hydroxymethyl-2-methylpyrimidine diphosphate + 4-Methyl-5-(2-phosphooxyethyl)thiazole => Thiamin monophosphate. 4-Amino-5-hydroxymethyl-2-methylpyrimidine diphosphate + 4-Methyl-5-(2-phosphooxyethyl)thiazole <=> Diphosphate + Thiamin monophosphate (R03223, EC 2.5.1.3). Catalysed by thiamine-phosphate pyrophosphorylase: UL81_05890.

## Reaction sequence 2 (genes listed for only part of it)
(1) Glycine + NAD+ => ADP-5-ethyl-4-methylthiazole-2-carboxylate. Reaction R12026. No gene is listed for this step.
(2) ADP-5-ethyl-4-methylthiazole-2-carboxylate => 2-(2-Carboxy-4-methylthiazol-5-yl)ethyl phosphate. Reaction R10711. No gene is listed for this step.
(3) New starting compound: Aminoimidazole ribotide => 4-Amino-2-methyl-5-(phosphooxymethyl)pyrimidine. Reaction R03472. No gene is listed for this step.
(4) 4-Amino-2-methyl-5-(phosphooxymethyl)pyrimidine => 4-Amino-5-hydroxymethyl-2-methylpyrimidine diphosphate. Reaction R04509 (thiED), as in step 3 of reaction sequence 1.
(5) 4-Amino-5-hydroxymethyl-2-methylpyrimidine diphosphate + 2-(2-Carboxy-4-methylthiazol-5-yl)ethyl phosphate => Thiamin monophosphate. 4-Amino-5-hydroxymethyl-2-methylpyrimidine diphosphate + 2-(2-Carboxy-4-methylthiazol-5-yl)ethyl phosphate <=> Thiamin monophosphate + Diphosphate + CO2 (R10712, EC 2.5.1.3). Catalysed by thiamine-phosphate pyrophosphorylase: UL81_05890.
(6) Thiamin monophosphate => Thiamin diphosphate. ATP + Thiamin monophosphate <=> ADP + Thiamin diphosphate (R00617, EC 2.7.4.16). Catalysed by thiamine-monophosphate kinase: thiL (UL81_05415).

## Further reactions
- Thiamin monophosphate => Thiamine. Thiamin monophosphate + H2O <=> Thiamine + Orthophosphate (R02135, EC 3.1.3.1). Catalysed by alkaline phosphatase: UL81_11375.
- Thiamin diphosphate => Thiamin triphosphate. Thiamin diphosphate + ADP <=> Thiamin triphosphate + AMP (R11319, EC 2.7.4.3). Catalysed by adenylate kinase: adk (UL81_01965).
- D-Glyceraldehyde 3-phosphate + Pyruvate => 1-Deoxy-D-xylulose 5-phosphate. Pyruvate + D-Glyceraldehyde 3-phosphate <=> 1-Deoxy-D-xylulose 5-phosphate + CO2 (R05636, EC 2.2.1.7). Catalysed by 1-deoxy-D-xylulose-5-phosphate synthase: dxs (UL81_06785).
- [Enzyme]-cysteine + L-Cysteine => [Enzyme]-S-sulfanylcysteine. [Enzyme]-cysteine + L-Cysteine <=> [Enzyme]-S-sulfanylcysteine + L-Alanine (R07460, EC 2.8.1.7). Catalysed by cysteine desulfurase: iscS2 (UL81_05070).

## Other genes on the map
- UL81_03190: ribosome small subunit-dependent GTPase

Name of this pathway: Thiamine metabolism - Corynebacterium camporealensis
KEGG pathway ccj00730
Class: Metabolism > Metabolism of cofactors and vitamins

## Modules complete in this genome
- Thiamine salvage pathway, HMP/HET => TMP (M00899)
